# Pantothenate and CoA biosynthesis - Paenalkalicoccus suaedae
KEGG pathway psua00770
Organism: Paenalkalicoccus suaedae (Prokaryotes > Bacteria > Bacilli > Paenalkalicoccus)
Genes are placed on KEGG's reference pathway by orthology. The organism may not use every step.
Class: Metabolism > Metabolism of cofactors and vitamins

Pantothenate biosynthesis, valine/L-aspartate => pantothenate (module M00119, complete in this genome):
1) L-Valine <=> 3-Methyl-2-oxobutanoic acid. L-Valine + 2-Oxoglutarate <=> 3-Methyl-2-oxobutanoic acid + L-Glutamate (R01214, EC 2.6.1.42). Catalysed by branched-chain amino acid aminotransferase: ilvE (FLK61_28510), FLK61_31465.
2) 3-Methyl-2-oxobutanoic acid => 2-Dehydropantoate. 5,10-Methylenetetrahydrofolate + 3-Methyl-2-oxobutanoic acid + H2O <=> Tetrahydrofolate + 2-Dehydropantoate (R01226, EC 2.1.2.11). Catalysed by 3-methyl-2-oxobutanoate hydroxymethyltransferase: panB (FLK61_30875).
3) 2-Dehydropantoate <=> (R)-Pantoate. (R)-Pantoate + NADP+ <=> 2-Dehydropantoate + NADPH + H+ (R02472, EC 1.1.1.169). Catalysed by 2-dehydropantoate 2-reductase: FLK61_33120.
4) New starting compound: L-Aspartate => beta-Alanine. L-Aspartate <=> beta-Alanine + CO2 (R00489, EC 4.1.1.11). Catalysed by aspartate 1-decarboxylase: panD (FLK61_30885).
5) (R)-Pantoate + beta-Alanine => Pantothenate. ATP + (R)-Pantoate + beta-Alanine <=> AMP + Diphosphate + Pantothenate (R02473, EC 6.3.2.1). Catalysed by pantoate--beta-alanine ligase: FLK61_30880.

Coenzyme A biosynthesis, pantothenate => CoA (module M00120, complete in this genome):
1) Pantothenate => D-4'-Phosphopantothenate. ATP + Pantothenate <=> ADP + D-4'-Phosphopantothenate (R03018, EC 2.7.1.33). Catalysed by type I pantothenate kinase: FLK61_40480; type III pantothenate kinase: FLK61_22900.
2) D-4'-Phosphopantothenate => (R)-4'-Phosphopantothenoyl-L-cysteine. CTP + D-4'-Phosphopantothenate + L-Cysteine <=> CMP + Diphosphate + (R)-4'-Phosphopantothenoyl-L-cysteine (R04231, EC 6.3.2.5). Catalysed by phosphopantothenoylcysteine decarboxylase / phosphopantothenate---cysteine ligase: coaBC (FLK61_32860).
3) (R)-4'-Phosphopantothenoyl-L-cysteine => Pantetheine 4'-phosphate. (R)-4'-Phosphopantothenoyl-L-cysteine <=> Pantetheine 4'-phosphate + CO2 (R03269, EC 4.1.1.36). Catalysed by phosphopantothenoylcysteine decarboxylase / phosphopantothenate---cysteine ligase: coaBC.
4) Pantetheine 4'-phosphate <=> Dephospho-CoA. ATP + Pantetheine 4'-phosphate <=> Diphosphate + Dephospho-CoA (R03035, EC 2.7.7.3). Catalysed by pantetheine-phosphate adenylyltransferase: coaD (FLK61_33160).
5) Dephospho-CoA => CoA. ATP + Dephospho-CoA <=> ADP + CoA (R00130, EC 2.7.1.24). Catalysed by dephospho-CoA kinase: FLK61_35775.

Further reactions:
3-Aminopropanal => beta-Alanine. 3-Aminopropanal + NAD+ + H2O <=> beta-Alanine + NADH + H+ (R00904, EC 1.2.1.3). Catalysed by aldehyde dehydrogenase (NAD+): FLK61_27820.
CoA + Apo-[acyl-carrier protein] => Acyl-carrier protein + Adenosine 3',5'-bisphosphate. CoA + Apo-[acyl-carrier protein] <=> Adenosine 3',5'-bisphosphate + Acyl-carrier protein (R01625, EC 2.7.8.7). Catalysed by holo-[acyl-carrier protein] synthase: FLK61_25805.
Pyruvate => (S)-2-Acetolactate. (S)-2-Acetolactate + CO2 <=> 2 Pyruvate (R00226, EC 2.2.1.6). Catalysed by acetolactate synthase I/II/III large subunit: FLK61_27445, ilvB (FLK61_28505); acetolactate synthase I/III small subunit: ilvN (FLK61_28500).
(S)-2-Acetolactate => (R)-2,3-Dihydroxy-3-methylbutanoate. (R)-2,3-Dihydroxy-3-methylbutanoate + NADP+ <=> (S)-2-Acetolactate + NADPH + H+ (R04439, EC 1.1.1.86). Catalysed by ketol-acid reductoisomerase: ilvC (FLK61_28495).
(R)-2,3-Dihydroxy-3-methylbutanoate => 3-Methyl-2-oxobutanoic acid. (R)-2,3-Dihydroxy-3-methylbutanoate <=> 3-Methyl-2-oxobutanoic acid + H2O (R04441, EC 4.2.1.9). Catalysed by dihydroxy-acid dehydratase: ilvD (FLK61_36945).
3-Ureidopropionate => beta-Alanine. 3-Ureidopropionate + H2O <=> beta-Alanine + CO2 + Ammonia (R00905, EC 3.5.1.6). Catalysed by beta-ureidopropionase / N-carbamoyl-L-amino-acid hydrolase: FLK61_26610, FLK61_37560, FLK61_38045.
Pantetheine => Pantetheine 4'-phosphate. ATP + Pantetheine <=> ADP + Pantetheine 4'-phosphate (R02971, EC 2.7.1.33). Catalysed by type I pantothenate kinase: FLK61_40480; type III pantothenate kinase: FLK61_22900.
N-((R)-Pantothenoyl)-L-cysteine => (R)-4'-Phosphopantothenoyl-L-cysteine. ATP + N-((R)-Pantothenoyl)-L-cysteine <=> ADP + (R)-4'-Phosphopantothenoyl-L-cysteine (R04391, EC 2.7.1.33). Catalysed by type I pantothenate kinase: FLK61_40480; type III pantothenate kinase: FLK61_22900.

Modules complete in this genome:
Valine/isoleucine biosynthesis, pyruvate => valine / 2-oxobutanoate => isoleucine (M00019)
Pantothenate biosynthesis, valine/L-aspartate => pantothenate (M00119)
Coenzyme A biosynthesis, pantothenate => CoA (M00120)
